7,8-dihydroneopterin triphosphate biosynthesis in Ehrlichia sennetsu str. Miyayama

Class: Cofactor biosynthesis. Proteins placed by automatic annotation (unreviewed entries).

Sub-pathway: 7,8-dihydroneopterin triphosphate from GTP
Step 1 of 1: GTP cyclohydrolase I (EC 3.5.4.16). Genes: folE (NSE_0587, Q2GDH9)
  GTP + H2O = 7,8-dihydroneopterin 3'-triphosphate + formate + H(+) [RHEA:17473]
